# Photosynthesis > calvin cycle > ribulose-1,5-bisphosphat carboxylase/oxygenase (RuBisCo) activity > RuBisCo assembly

Organism: Marchantia polymorpha
Source: MapMan bin assignment (MapMan store resource 538)

Photosynthesis > calvin cycle > ribulose-1,5-bisphosphat carboxylase/oxygenase (RuBisCo) activity > RuBisCo assembly > CPN60 chaperonin heterodimer (2):
- mapoly0001s0499
- mapoly0058s0025

Photosynthesis > calvin cycle > ribulose-1,5-bisphosphat carboxylase/oxygenase (RuBisCo) activity > RuBisCo assembly > auxiliary co-chaperone (CPN20) (1):
mapoly0014s0158

Photosynthesis > calvin cycle > ribulose-1,5-bisphosphat carboxylase/oxygenase (RuBisCo) activity > RuBisCo assembly > auxiliary co-chaperone (CPN10) (1):
mapoly0181s0002

Photosynthesis > calvin cycle > ribulose-1,5-bisphosphat carboxylase/oxygenase (RuBisCo) activity > RuBisCo assembly > assembly factor (RbcX) (2):
- mapoly0002s0228
- mapoly0069s0007

Photosynthesis > calvin cycle > ribulose-1,5-bisphosphat carboxylase/oxygenase (RuBisCo) activity > RuBisCo assembly > assembly factor (RAF1) (2):
- mapoly0001s0431
- mapoly4350s0001

Photosynthesis > calvin cycle > ribulose-1,5-bisphosphat carboxylase/oxygenase (RuBisCo) activity > RuBisCo assembly > assembly factor (RAF2) (1):
- mapoly0069s0079

Photosynthesis > calvin cycle > ribulose-1,5-bisphosphat carboxylase/oxygenase (RuBisCo) activity > RuBisCo assembly > assembly factor (BSD2) (1):
- mapoly0035s0118

Identifier: 1.2.1.2
Parent bin: Photosynthesis > calvin cycle > ribulose-1,5-bisphosphat carboxylase/oxygenase (RuBisCo) activity
Child terms with annotated genes: Photosynthesis > calvin cycle > ribulose-1,5-bisphosphat carboxylase/oxygenase (RuBisCo) activity > RuBisCo assembly > CPN60 chaperonin heterodimer (2); Photosynthesis > calvin cycle > ribulose-1,5-bisphosphat carboxylase/oxygenase (RuBisCo) activity > RuBisCo assembly > auxiliary co-chaperone (CPN20) (1); Photosynthesis > calvin cycle > ribulose-1,5-bisphosphat carboxylase/oxygenase (RuBisCo) activity > RuBisCo assembly > auxiliary co-chaperone (CPN10) (1); Photosynthesis > calvin cycle > ribulose-1,5-bisphosphat carboxylase/oxygenase (RuBisCo) activity > RuBisCo assembly > assembly factor (RbcX) (2); Photosynthesis > calvin cycle > ribulose-1,5-bisphosphat carboxylase/oxygenase (RuBisCo) activity > RuBisCo assembly > assembly factor (RAF1) (2); Photosynthesis > calvin cycle > ribulose-1,5-bisphosphat carboxylase/oxygenase (RuBisCo) activity > RuBisCo assembly > assembly factor (RAF2) (1); Photosynthesis > calvin cycle > ribulose-1,5-bisphosphat carboxylase/oxygenase (RuBisCo) activity > RuBisCo assembly > assembly factor (BSD2) (1)
